A KEGG organism pathway
Organism: Muribaculum gordoncarteri (Prokaryotes > Bacteria > Bacteroidota > Muribaculum)
The steps and any description are KEGG's general ones. This genome's genes are matched to them by orthology.

Genes
htpG (E7746_05050): (GenBank) molecular chaperone HtpG [K04079]
E7746_00470: tRNA-Met [K14230]
E7746_03400: tRNA-Met [K14230]
E7746_09910: tRNA-Met [K14230]
dnaK (E7746_02555): (GenBank) molecular chaperone DnaK [K04043]
groL (E7746_03625): (GenBank) chaperonin GroEL [K04077; EC 5.6.1.7]

This pathway is Integrated stress response (ISR) signaling pathway - Muribaculum gordoncarteri.
KEGG pathway mgod04156
Class: Cellular Processes > Cell growth and death
